RNA processing > pre-mRNA splicing > U2-type-intron-specific major spliceosome > U4/U6 U5 small nuclear ribonucleoprotein particle (snRNP)
Punica granatum, MapMan bin assignment (PLAZA 5.0)

Identifier: 16.2.1.5
Parent bin: RNA processing > pre-mRNA splicing > U2-type-intron-specific major spliceosome
Child terms with annotated genes: RNA processing > pre-mRNA splicing > U2-type-intron-specific major spliceosome > U4/U6 U5 small nuclear ribonucleoprotein particle (snRNP) > protein factor (SNU23) (1); RNA processing > pre-mRNA splicing > U2-type-intron-specific major spliceosome > U4/U6 U5 small nuclear ribonucleoprotein particle (snRNP) > protein factor (PRPF3) (1); RNA processing > pre-mRNA splicing > U2-type-intron-specific major spliceosome > U4/U6 U5 small nuclear ribonucleoprotein particle (snRNP) > protein factor (USP39) (2)

RNA processing > pre-mRNA splicing > U2-type-intron-specific major spliceosome > U4/U6 U5 small nuclear ribonucleoprotein particle (snRNP) > protein factor (SNU23) (1):
PGR031G1309

RNA processing > pre-mRNA splicing > U2-type-intron-specific major spliceosome > U4/U6 U5 small nuclear ribonucleoprotein particle (snRNP) > protein factor (PRPF3) (1):
PGR142G0268

RNA processing > pre-mRNA splicing > U2-type-intron-specific major spliceosome > U4/U6 U5 small nuclear ribonucleoprotein particle (snRNP) > protein factor (USP39) (2):
PGR042G2289, PGR102G0671
